Arginine biosynthesis - Sphingomonas glaciei
KEGG pathway sglc00220
Organism: Sphingomonas glaciei (Prokaryotes > Bacteria > Alphaproteobacteria > Sphingomonas)
Genes are placed on KEGG's reference pathway by orthology. The organism may not use every step.
Class: Metabolism > Amino acid metabolism

Ornithine biosynthesis, glutamate => ornithine (module M00028, complete in this genome)
Step 1: L-Glutamate => N-Acetyl-L-glutamate. Acetyl-CoA + L-Glutamate <=> CoA + N-Acetyl-L-glutamate (R00259, EC 2.3.1.1). Catalysed by glutamate N-acetyltransferase / amino-acid N-acetyltransferase: argJ (M1K48_01990).
Step 2: N-Acetyl-L-glutamate => N-Acetyl-L-glutamate 5-phosphate. ATP + N-Acetyl-L-glutamate <=> ADP + N-Acetyl-L-glutamate 5-phosphate (R02649, EC 2.7.2.8). Catalysed by acetylglutamate kinase: argB (M1K48_01985).
Step 3: N-Acetyl-L-glutamate 5-phosphate => N-Acetyl-L-glutamate 5-semialdehyde. N-Acetyl-L-glutamate 5-semialdehyde + Orthophosphate + NADP+ <=> N-Acetyl-L-glutamate 5-phosphate + NADPH + H+ (R03443, EC 1.2.1.38). Catalysed by N-acetyl-gamma-glutamyl-phosphate reductase: argC (M1K48_01995).
Step 4: N-Acetyl-L-glutamate 5-semialdehyde => N-Acetylornithine. N-Acetylornithine + 2-Oxoglutarate <=> N-Acetyl-L-glutamate 5-semialdehyde + L-Glutamate (R02283, EC 2.6.1.11). Catalysed by acetylornithine/N-succinyldiaminopimelate aminotransferase: M1K48_06570.
Step 5: N-Acetylornithine <=> L-Ornithine. N-Acetylornithine + L-Glutamate <=> L-Ornithine + N-Acetyl-L-glutamate (R02282, EC 2.3.1.35). Catalysed by glutamate N-acetyltransferase / amino-acid N-acetyltransferase: argJ.

Arginine biosynthesis, ornithine => arginine (module M00844, complete in this genome)
Step 1: Carbamoyl phosphate + L-Ornithine => L-Citrulline. Carbamoyl phosphate + L-Ornithine <=> Orthophosphate + L-Citrulline (R01398, EC 2.1.3.3). Catalysed by ornithine carbamoyltransferase: M1K48_01980.
Step 2: L-Citrulline + L-Aspartate => N-(L-Arginino)succinate. ATP + L-Citrulline + L-Aspartate <=> AMP + Diphosphate + N-(L-Arginino)succinate (R01954, EC 6.3.4.5). Catalysed by argininosuccinate synthase: M1K48_01975.
Step 3: N-(L-Arginino)succinate => L-Arginine + Fumarate. N-(L-Arginino)succinate <=> Fumarate + L-Arginine (R01086, EC 4.3.2.1). Catalysed by argininosuccinate lyase: argH (M1K48_01970).

Ornithine-ammonia cycle (module M00978, partly present)
Step 1: Ammonia => L-Glutamine. ATP + L-Glutamate + Ammonia <=> ADP + Orthophosphate + L-Glutamine (R00253, EC 6.3.1.2). Catalysed by glutamine synthetase: glnA (M1K48_02230).
Step 2: L-Glutamine => Carbamoyl phosphate. 2 ATP + L-Glutamine + HCO3- + H2O <=> 2 ADP + Orthophosphate + L-Glutamate + Carbamoyl phosphate (R00575, EC 6.3.5.5). Catalysed by carbamoyl-phosphate synthase large subunit: carB (M1K48_04185); carbamoyl-phosphate synthase small subunit: carA (M1K48_04195).
Step 3: Carbamoyl phosphate => L-Citrulline. Reaction R01398 (M1K48_01980), as in step 1 of module M00844.
Step 4: L-Citrulline => N-(L-Arginino)succinate. Reaction R01954 (M1K48_01975), as in step 2 of module M00844.
Step 5: N-(L-Arginino)succinate => L-Arginine. Reaction R01086 (argH), as in step 3 of module M00844.
Step 6: L-Arginine => CO2 + Ammonia. Reaction R13308. No gene is listed for this step.

Further reactions
- L-Glutamate <=> Ammonia. L-Glutamate + NAD+ + H2O <=> 2-Oxoglutarate + Ammonia + NADH + H+ (R00243, EC 1.4.1.2). Catalysed by glutamate dehydrogenase: M1K48_11060.
- L-Glutamine => Ammonia. L-Glutamine + H2O <=> L-Glutamate + Ammonia (R00256, EC 3.5.1.2, 6.3.5.5). Catalysed by carbamoyl-phosphate synthase large subunit: carB; carbamoyl-phosphate synthase small subunit: carA; phosphoribosylformylglycinamidine synthase subunit PurQ / glutaminase: purQ (M1K48_13890).

Compounds on the reference map, across all species
CO2; Ammonia; L-Glutamate; 2-Oxoglutarate; L-Aspartate; L-Arginine; L-Glutamine; L-Ornithine; Urea; Fumarate; Carbamoyl phosphate; L-Citrulline; N-Acetylornithine; N-Acetyl-L-glutamate; Urea-1-carboxylate; N-Acetyl-L-glutamate 5-semialdehyde; N-(L-Arginino)succinate; N-Acetyl-L-glutamate 5-phosphate; N-Acetyl-L-citrulline; LysW-L-glutamate; LysW-L-glutamyl 5-phosphate; LysW-L-glutamate 5-semialdehyde; LysW-L-ornithine

Modules complete in this genome
- Ornithine biosynthesis, glutamate => ornithine (M00028)
- Arginine biosynthesis, ornithine => arginine (M00844)

Related pathways
- Citrate cycle (TCA cycle); Pyrimidine metabolism; Alanine, aspartate and glutamate metabolism; Arginine and proline metabolism; D-Amino acid metabolism; Nitrogen metabolism
